Clusters of the STRING functional association network
Organism: Microdochium bolleyi

Prefoldin complex: A0A136IYL6 (Prefoldin subunit); A0A136IZ56 (Prefoldin subunit 3); A0A136J4E3 (Prefoldin); A0A136JFG3 (Prefoldin beta-like protein); A0A136JJT5 (Prefoldin subunit 4)
Mixed, incl. alpha-1,3-glucosidase activity, and Protein disulfide isomerase activity: A0A136IMD5 (Autophagy-related protein); A0A136IME0 (Thioredoxin); A0A136INL4 (Glycosyl hydrolase-like protein); A0A136ISK3 (Uncharacterized protein); A0A136ITQ0 (Calreticulin family-domain-containing protein); A0A136IVE6 (Acyltransferase family-domain-containing protein); A0A136IWP4 (UDP-glucose:glyco protein glucosyltransferase); A0A136IYA8 (Glucosidase II beta subunit-like protein); A0A136IYD1 (Alpha-1,4-glucan lyase); A0A136IZN4 (Glycosyl hydrolases family 31-domain-containing protein); A0A136J2K6 (alpha-1,2-Mannosidase); A0A136J342 (Uncharacterized protein); A0A136J394 (Endoplasmic reticulum Oxidoreductin 1-domain-containing protein); A0A136J761 (Thioredoxin-like protein); A0A136J7M5 (BIG/ATPase V1 complex, subunit S1); A0A136J850 (Family 31 glycosyl hydrolase); A0A136JCI0 (Glycosyl hydrolases family 31-domain-containing protein); A0A136JD68 (Kinase-like domain-containing protein); A0A136JFF3 (Protein disulfide-isomerase); A0A136JGB0 (Thioredoxin domain-containing protein); A0A136JHW6 (Family 31 glycoside hydrolase); A0A136JKS6 (Uncharacterized protein)
Protein disulfide isomerase activity, and Thiol oxidase activity: A0A136IMD5 (Autophagy-related protein); A0A136IME0 (Thioredoxin); A0A136ISK3 (Uncharacterized protein); A0A136ITQ0 (Calreticulin family-domain-containing protein); A0A136J2K6 (alpha-1,2-Mannosidase); A0A136J342 (Uncharacterized protein); A0A136J394 (Endoplasmic reticulum Oxidoreductin 1-domain-containing protein); A0A136J761 (Thioredoxin-like protein); A0A136JFF3 (Protein disulfide-isomerase); A0A136JGB0 (Thioredoxin domain-containing protein); A0A136JKS6 (Uncharacterized protein)
Protein disulfide isomerase activity, and Thiol oxidase activity: A0A136IMD5 (Autophagy-related protein); A0A136IME0 (Thioredoxin); A0A136ITQ0 (Calreticulin family-domain-containing protein); A0A136J394 (Endoplasmic reticulum Oxidoreductin 1-domain-containing protein); A0A136JFF3 (Protein disulfide-isomerase); A0A136JGB0 (Thioredoxin domain-containing protein)
Mixed, incl. STAS domain, and Tyrosine phosphatase family: A0A136ILP7 (Sulfate transporter family-domain-containing protein); A0A136IML6 (Heterokaryon incompatibility protein-domain-containing protein); A0A136IQJ1 (Ankyrin repeat-containing domain protein); A0A136IVT2 (Sulfate transporter 4.1); A0A136IWU0 (Uncharacterized protein); A0A136IWV8 (Xaa-Pro aminopeptidase family enzyme); A0A136IYR6 (Sulfate permease); A0A136IZD5 (Uncharacterized protein); A0A136J0P9 (Protein-tyrosine phosphatase-like protein); A0A136J0Y5 (Uncharacterized protein); A0A136J1G4 (Protein-tyrosine phosphatase-like protein); A0A136J3K5 (Sulfate permease); A0A136JE65 (Sulfate permease II); A0A136JF90 (Cyclic nucleotide-binding domain-containing protein); A0A136JGL4 (Enoyl-CoA hydratase/isomerase); A0A136JHP9 (Protein-tyrosine phosphatase); A0A136JHZ7 (Clr5 domain-domain-containing protein)
Glucosidase II complex, and UDP-glucose metabolic process: A0A136INL4 (Glycosyl hydrolase-like protein); A0A136IWP4 (UDP-glucose:glyco protein glucosyltransferase); A0A136IYA8 (Glucosidase II beta subunit-like protein); A0A136IZN4 (Glycosyl hydrolases family 31-domain-containing protein); A0A136J7M5 (BIG/ATPase V1 complex, subunit S1); A0A136J850 (Family 31 glycosyl hydrolase); A0A136JHW6 (Family 31 glycoside hydrolase)
STAS domain, and Tyrosine phosphatase family: A0A136ILP7 (Sulfate transporter family-domain-containing protein); A0A136IQJ1 (Ankyrin repeat-containing domain protein); A0A136IVT2 (Sulfate transporter 4.1); A0A136IWU0 (Uncharacterized protein); A0A136IYR6 (Sulfate permease); A0A136J0P9 (Protein-tyrosine phosphatase-like protein); A0A136J1G4 (Protein-tyrosine phosphatase-like protein); A0A136J3K5 (Sulfate permease); A0A136JE65 (Sulfate permease II); A0A136JF90 (Cyclic nucleotide-binding domain-containing protein); A0A136JHP9 (Protein-tyrosine phosphatase)
STAS domain, and Tyrosine phosphatase family: A0A136IQJ1 (Ankyrin repeat-containing domain protein); A0A136IYR6 (Sulfate permease); A0A136J3K5 (Sulfate permease); A0A136JF90 (Cyclic nucleotide-binding domain-containing protein); A0A136JHP9 (Protein-tyrosine phosphatase)
Synthesis of diphthamide-EEF2, and Elongation factor G C-terminus: A0A136IPP3 (2-(3-amino-3-carboxypropyl)histidine synthase subunit 2); A0A136IQ30 (Uncharacterized protein); A0A136ITN8 (Tetrapyrrole methylase); A0A136IV71 (Regulator of chromosome condensation 1/beta-lactamase-inhibitor protei); MEF1 (Elongation factor G, mitochondrial); A0A136J0D9 (Zn(2)-C6 fungal-type domain-containing protein); A0A136J0F0 (WD40-repeat-containing domain protein); A0A136J506 (P-loop containing nucleoside triphosphate hydrolase protein); A0A136JE41 (Diphthami_syn_2 domain-containing protein); A0A136JFE5 (YjgF/Yer057p/UK114 family); A0A136JHC9 (Diphthamide biosynthesis protein 3); A0A136JJN4 (Diphthamide biosynthesis protein 1)
Synthesis of diphthamide-EEF2, and Elongation factor G C-terminus: A0A136IPP3 (2-(3-amino-3-carboxypropyl)histidine synthase subunit 2); A0A136IQ30 (Uncharacterized protein); A0A136ITN8 (Tetrapyrrole methylase); MEF1 (Elongation factor G, mitochondrial); A0A136J506 (P-loop containing nucleoside triphosphate hydrolase protein); A0A136JE41 (Diphthami_syn_2 domain-containing protein); A0A136JJN4 (Diphthamide biosynthesis protein 1)
Spliceosomal complex: A0A136IIG0 (C2H2-type domain-containing protein); A0A136IKQ8 (Rhamnogalacturonate lyase); A0A136IP28 (PPIase cyclophilin-type domain-containing protein); A0A136IPV7 (Pre-mRNA-processing factor 17); A0A136IRU0 (Pre-mRNA-splicing factor SPF27); A0A136IUJ2 (Uncharacterized protein); A0A136IUL9 (Cell cycle control protein); A0A136IVY9 (Cell cycle control protein); A0A136IX81 (Uncharacterized protein); A0A136IZ81 (SMAD/FHA domain-containing protein); A0A136J003 (RRM domain-containing protein); A0A136J1C1 (Uncharacterized protein); A0A136J258 (Cwf18 pre-mRNA splicing factor-domain-containing protein); A0A136J4I3 (Uncharacterized protein); A0A136J4K3 (WD40-repeat-containing domain protein); A0A136J4S5 (RRM domain-containing protein); A0A136J4S7 (Uncharacterized protein); A0A136J4W0 (DUF1716 domain-containing protein); A0A136J6U6 (SKIP/SNW domain-containing protein); A0A136J711 (Uncharacterized protein); A0A136J798 (Pre-mRNA-splicing factor CWC2); A0A136J7D9 (CWC16 protein); A0A136J7S6 (Complex proteins associated with Set1p component shg1-domain-containin); A0A136J9E6 (Pre-mRNA splicing factor-domain-containing protein); A0A136J9T9 (Peptidyl-prolyl cis-trans isomerase); A0A136JAF1 (Pre-mRNA-splicing factor SLU7); A0A136JAJ6 (Pre-mRNA-splicing factor ISY1); A0A136JAL7 (RRM domain-containing protein); A0A136JB91 (Peptidyl-prolyl cis-trans isomerase cyp8); A0A136JDJ1 (Pre-mRNA-splicing factor SYF1); A0A136JDL5 (Pre-mRNA-splicing factor of RES complex-domain-containing protein); A0A136JE05 (Pre-mRNA splicing factor component-domain-containing protein); A0A136JE29 (PWI domain-containing protein); A0A136JFJ9 (P-loop containing nucleoside triphosphate hydrolase protein); A0A136JH07 (Peptidyl-prolyl cis-trans isomerase); A0A136JI52 (RRM domain-containing protein); A0A136JIP1 (Galactose mutarotase-like domain-containing protein); A0A136JJ34 (Helicase associated domain-containing protein); A0A136JJ80 (Cell cycle control protein cwf14); A0A136JJV0 (Pre-mRNA-splicing factor); A0A136JK21 (Pre-mRNA-splicing factor Cwf15/Cwc15); A0A136JK85 (SYF2 splicing factor-domain-containing protein); A0A136JKC9 (Armadillo-type protein); A0A136JKN4 (Cwf21 domain-domain-containing protein); A0A136JKR9 (mRNA splicing factor)
Prp19 complex, and mRNA Splicing - Major Pathway: A0A136IKQ8 (Rhamnogalacturonate lyase); A0A136IP28 (PPIase cyclophilin-type domain-containing protein); A0A136IRU0 (Pre-mRNA-splicing factor SPF27); A0A136IUJ2 (Uncharacterized protein); A0A136IUL9 (Cell cycle control protein); A0A136IVY9 (Cell cycle control protein); A0A136IX81 (Uncharacterized protein); A0A136IZ81 (SMAD/FHA domain-containing protein); A0A136J003 (RRM domain-containing protein); A0A136J1C1 (Uncharacterized protein); A0A136J4K3 (WD40-repeat-containing domain protein); A0A136J4W0 (DUF1716 domain-containing protein); A0A136J6U6 (SKIP/SNW domain-containing protein); A0A136J7S6 (Complex proteins associated with Set1p component shg1-domain-containin); A0A136JAJ6 (Pre-mRNA-splicing factor ISY1); A0A136JAL7 (RRM domain-containing protein); A0A136JDJ1 (Pre-mRNA-splicing factor SYF1); A0A136JDL5 (Pre-mRNA-splicing factor of RES complex-domain-containing protein); A0A136JE05 (Pre-mRNA splicing factor component-domain-containing protein); A0A136JI52 (RRM domain-containing protein); A0A136JIP1 (Galactose mutarotase-like domain-containing protein); A0A136JJ80 (Cell cycle control protein cwf14); A0A136JJV0 (Pre-mRNA-splicing factor); A0A136JK21 (Pre-mRNA-splicing factor Cwf15/Cwc15)
Mixed, incl. Prp19 complex, and AAA domain: A0A136IRU0 (Pre-mRNA-splicing factor SPF27); A0A136IUJ2 (Uncharacterized protein); A0A136IUL9 (Cell cycle control protein); A0A136IVY9 (Cell cycle control protein); A0A136J003 (RRM domain-containing protein); A0A136J4K3 (WD40-repeat-containing domain protein); A0A136J4W0 (DUF1716 domain-containing protein); A0A136J6U6 (SKIP/SNW domain-containing protein); A0A136JAJ6 (Pre-mRNA-splicing factor ISY1); A0A136JDJ1 (Pre-mRNA-splicing factor SYF1); A0A136JE05 (Pre-mRNA splicing factor component-domain-containing protein); A0A136JI52 (RRM domain-containing protein); A0A136JIP1 (Galactose mutarotase-like domain-containing protein); A0A136JJ80 (Cell cycle control protein cwf14); A0A136JJV0 (Pre-mRNA-splicing factor); A0A136JK21 (Pre-mRNA-splicing factor Cwf15/Cwc15)
Pre-mRNA-splicing factor Syf1-like, and Prp19 complex: A0A136IVY9 (Cell cycle control protein); A0A136J003 (RRM domain-containing protein); A0A136J6U6 (SKIP/SNW domain-containing protein); A0A136JAJ6 (Pre-mRNA-splicing factor ISY1); A0A136JDJ1 (Pre-mRNA-splicing factor SYF1); A0A136JJ80 (Cell cycle control protein cwf14)
Prp19 complex, and Myb domain: A0A136IRU0 (Pre-mRNA-splicing factor SPF27); A0A136IUL9 (Cell cycle control protein); A0A136J4K3 (WD40-repeat-containing domain protein); A0A136J4W0 (DUF1716 domain-containing protein); A0A136JE05 (Pre-mRNA splicing factor component-domain-containing protein); A0A136JK21 (Pre-mRNA-splicing factor Cwf15/Cwc15)
Mixed, incl. Zinc finger, C3HC4 RING-type, and Cyclophilin-type peptidyl-prolyl cis-trans isomerase, cyclophilin A-like: A0A136IP28 (PPIase cyclophilin-type domain-containing protein); A0A136IX81 (Uncharacterized protein); A0A136IZ81 (SMAD/FHA domain-containing protein); A0A136J1C1 (Uncharacterized protein); A0A136J7S6 (Complex proteins associated with Set1p component shg1-domain-containin); A0A136JAL7 (RRM domain-containing protein); A0A136JDL5 (Pre-mRNA-splicing factor of RES complex-domain-containing protein)
Tyrosine phosphatase family, and SLC26A/SulP transporter: A0A136IVT2 (Sulfate transporter 4.1); A0A136IWU0 (Uncharacterized protein); A0A136J0P9 (Protein-tyrosine phosphatase-like protein); A0A136J1G4 (Protein-tyrosine phosphatase-like protein); A0A136JE65 (Sulfate permease II)
Mixed, incl. Generation of catalytic spliceosome for second transesterification step, and Cyclophilin-type peptidyl-prolyl cis-trans isomerase, cyclophilin A-like: A0A136IIG0 (C2H2-type domain-containing protein); A0A136IPV7 (Pre-mRNA-processing factor 17); A0A136J258 (Cwf18 pre-mRNA splicing factor-domain-containing protein); A0A136J4I3 (Uncharacterized protein); A0A136J4S5 (RRM domain-containing protein); A0A136J4S7 (Uncharacterized protein); A0A136J711 (Uncharacterized protein); A0A136J798 (Pre-mRNA-splicing factor CWC2); A0A136J7D9 (CWC16 protein); A0A136J9E6 (Pre-mRNA splicing factor-domain-containing protein); A0A136J9T9 (Peptidyl-prolyl cis-trans isomerase); A0A136JAF1 (Pre-mRNA-splicing factor SLU7); A0A136JB91 (Peptidyl-prolyl cis-trans isomerase cyp8); A0A136JE29 (PWI domain-containing protein); A0A136JFJ9 (P-loop containing nucleoside triphosphate hydrolase protein); A0A136JH07 (Peptidyl-prolyl cis-trans isomerase); A0A136JJ34 (Helicase associated domain-containing protein); A0A136JK85 (SYF2 splicing factor-domain-containing protein); A0A136JKC9 (Armadillo-type protein); A0A136JKN4 (Cwf21 domain-domain-containing protein); A0A136JKR9 (mRNA splicing factor)
Mixed, incl. Cyclophilin-type peptidyl-prolyl cis-trans isomerase, cyclophilin A-like, and Generation of catalytic spliceosome for second transesterification step: A0A136IIG0 (C2H2-type domain-containing protein); A0A136IPV7 (Pre-mRNA-processing factor 17); A0A136J258 (Cwf18 pre-mRNA splicing factor-domain-containing protein); A0A136J711 (Uncharacterized protein); A0A136J9T9 (Peptidyl-prolyl cis-trans isomerase); A0A136JAF1 (Pre-mRNA-splicing factor SLU7); A0A136JB91 (Peptidyl-prolyl cis-trans isomerase cyp8); A0A136JE29 (PWI domain-containing protein); A0A136JFJ9 (P-loop containing nucleoside triphosphate hydrolase protein); A0A136JH07 (Peptidyl-prolyl cis-trans isomerase); A0A136JK85 (SYF2 splicing factor-domain-containing protein); A0A136JKC9 (Armadillo-type protein)
Mixed, incl. PWI domain superfamily, and Initiation factor eIF-4 gamma, MA3: A0A136J711 (Uncharacterized protein); A0A136JAF1 (Pre-mRNA-splicing factor SLU7); A0A136JE29 (PWI domain-containing protein); A0A136JFJ9 (P-loop containing nucleoside triphosphate hydrolase protein); A0A136JKC9 (Armadillo-type protein)
Cyclophilin-type peptidyl-prolyl cis-trans isomerase, and mRNA branch site recognition: A0A136IPV7 (Pre-mRNA-processing factor 17); A0A136J258 (Cwf18 pre-mRNA splicing factor-domain-containing protein); A0A136J9T9 (Peptidyl-prolyl cis-trans isomerase); A0A136JH07 (Peptidyl-prolyl cis-trans isomerase); A0A136JK85 (SYF2 splicing factor-domain-containing protein)
Mixed, incl. Saf4/Yju2 protein, and U2 snRNA binding: A0A136J4S5 (RRM domain-containing protein); A0A136J4S7 (Uncharacterized protein); A0A136J798 (Pre-mRNA-splicing factor CWC2); A0A136J7D9 (CWC16 protein); A0A136J9E6 (Pre-mRNA splicing factor-domain-containing protein); A0A136JKN4 (Cwf21 domain-domain-containing protein)
Spliceosomal snRNP complex, and Mono-functional DNA-alkylating methyl methanesulfonate N-term: A0A136ILI6 (Leucine-rich repeat-domain-containing protein); A0A136IWE3 (Pre-mRNA splicing factor); A0A136IXE3 (Pre-mRNA splicing factor PRP21 like protein-domain-containing protein); A0A136IY60 (Pre-mRNA processing factor 3-domain-containing protein); A0A136J190 (U1 small nuclear ribonucleoprotein C); A0A136J202 (Uncharacterized protein); A0A136J2X2 (Sm domain-containing protein); A0A136J336 (P-loop containing nucleoside triphosphate hydrolase protein); A0A136J3H7 (WD40-repeat-containing domain protein); A0A136J3Q3 (Splicing factor 3A subunit 2); A0A136J4I5 (Putative pre-mRNA splicing factor prp1); A0A136J4S6 (Spliceosomal protein DIB1); A0A136J5B1 (Mono-functional DNA-alkylating methyl methanesulfonate N-term-domain-c); A0A136J5K9 (Small nuclear ribonucleoprotein E); A0A136J7E9 (Uncharacterized protein); A0A136J7U7 (Small nuclear ribonucleoprotein Sm D2); A0A136J869 (Small nuclear ribonucleoprotein Sm D3); A0A136J8B6 (Splicing factor 3a); A0A136JAY3 (Splicing factor 3B subunit 10-domain-containing protein); A0A136JBJ3 (PHF5-like protein); A0A136JBW8 (Pre-mRNA processing splicing factor 8); A0A136JD21 (WD40-repeat-containing domain protein); A0A136JDI3 (Uncharacterized protein); A0A136JF29 (P-loop containing nucleoside triphosphate hydrolase protein); A0A136JF61 (Pre-mRNA-splicing ATP-dependent RNA helicase prp28); A0A136JF67 (Uncharacterized protein); A0A136JF75 (Pre-mRNA-splicing helicase BRR2); A0A136JFC1 (U2 snRNP component prp10, variant); A0A136JFE7 (Pre-mRNA branch site protein p14); A0A136JFF7 (ER protein Pkr1-domain-containing protein); A0A136JFG7 (Uncharacterized protein); A0A136JGE8 (Small nuclear ribonucleoprotein G); A0A136JHK5 (PSP domain-containing protein); A0A136JIF2 (SART-1 protein); A0A136JJQ7 (Sm domain-containing protein); A0A136JJQ8 (Uncharacterized protein); A0A136JK59 (CPSF A subunit region-domain-containing protein); A0A136JKI9 (U1 small nuclear ribonucleo protein of 70kDa MW N terminal-domain-cont)
U2 snRNP, and U1 snRNA binding: A0A136ILI6 (Leucine-rich repeat-domain-containing protein); A0A136IXE3 (Pre-mRNA splicing factor PRP21 like protein-domain-containing protein); A0A136J190 (U1 small nuclear ribonucleoprotein C); A0A136J2X2 (Sm domain-containing protein); A0A136J3Q3 (Splicing factor 3A subunit 2); A0A136J5K9 (Small nuclear ribonucleoprotein E); A0A136J7E9 (Uncharacterized protein); A0A136J7U7 (Small nuclear ribonucleoprotein Sm D2); A0A136J869 (Small nuclear ribonucleoprotein Sm D3); A0A136J8B6 (Splicing factor 3a); A0A136JAY3 (Splicing factor 3B subunit 10-domain-containing protein); A0A136JBJ3 (PHF5-like protein); A0A136JDI3 (Uncharacterized protein); A0A136JF67 (Uncharacterized protein); A0A136JFE7 (Pre-mRNA branch site protein p14); A0A136JFF7 (ER protein Pkr1-domain-containing protein); A0A136JFG7 (Uncharacterized protein); A0A136JGE8 (Small nuclear ribonucleoprotein G); A0A136JHK5 (PSP domain-containing protein); A0A136JJQ7 (Sm domain-containing protein); A0A136JJQ8 (Uncharacterized protein); A0A136JK59 (CPSF A subunit region-domain-containing protein); A0A136JKI9 (U1 small nuclear ribonucleo protein of 70kDa MW N terminal-domain-cont)
U2 snRNP, and CPSF A subunit region: A0A136ILI6 (Leucine-rich repeat-domain-containing protein); A0A136IXE3 (Pre-mRNA splicing factor PRP21 like protein-domain-containing protein); A0A136J3Q3 (Splicing factor 3A subunit 2); A0A136J7E9 (Uncharacterized protein); A0A136J8B6 (Splicing factor 3a); A0A136JAY3 (Splicing factor 3B subunit 10-domain-containing protein); A0A136JBJ3 (PHF5-like protein); A0A136JF67 (Uncharacterized protein); A0A136JFE7 (Pre-mRNA branch site protein p14); A0A136JHK5 (PSP domain-containing protein); A0A136JK59 (CPSF A subunit region-domain-containing protein)
U2 snRNP: A0A136J7E9 (Uncharacterized protein); A0A136JAY3 (Splicing factor 3B subunit 10-domain-containing protein); A0A136JBJ3 (PHF5-like protein); A0A136JFE7 (Pre-mRNA branch site protein p14); A0A136JHK5 (PSP domain-containing protein); A0A136JK59 (CPSF A subunit region-domain-containing protein)
Matrin/U1-C, C2H2-type zinc finger, and SWAP/Surp: A0A136ILI6 (Leucine-rich repeat-domain-containing protein); A0A136IXE3 (Pre-mRNA splicing factor PRP21 like protein-domain-containing protein); A0A136J3Q3 (Splicing factor 3A subunit 2); A0A136J8B6 (Splicing factor 3a); A0A136JF67 (Uncharacterized protein)
SLBP independent Processing of Histone Pre-mRNAs, and U1 snRNA binding: A0A136J190 (U1 small nuclear ribonucleoprotein C); A0A136J2X2 (Sm domain-containing protein); A0A136J5K9 (Small nuclear ribonucleoprotein E); A0A136J7U7 (Small nuclear ribonucleoprotein Sm D2); A0A136J869 (Small nuclear ribonucleoprotein Sm D3); A0A136JDI3 (Uncharacterized protein); A0A136JFF7 (ER protein Pkr1-domain-containing protein); A0A136JGE8 (Small nuclear ribonucleoprotein G); A0A136JJQ7 (Sm domain-containing protein); A0A136JJQ8 (Uncharacterized protein); A0A136JKI9 (U1 small nuclear ribonucleo protein of 70kDa MW N terminal-domain-cont)
U4 snRNP, and Like-Sm (LSM) domain containing protein, LSm4/SmD1/SmD3: A0A136J5K9 (Small nuclear ribonucleoprotein E); A0A136J7U7 (Small nuclear ribonucleoprotein Sm D2); A0A136J869 (Small nuclear ribonucleoprotein Sm D3); A0A136JFF7 (ER protein Pkr1-domain-containing protein); A0A136JGE8 (Small nuclear ribonucleoprotein G); A0A136JJQ7 (Sm domain-containing protein)
U4/U6 x U5 tri-snRNP complex: A0A136IWE3 (Pre-mRNA splicing factor); A0A136IY60 (Pre-mRNA processing factor 3-domain-containing protein); A0A136J336 (P-loop containing nucleoside triphosphate hydrolase protein); A0A136J3H7 (WD40-repeat-containing domain protein); A0A136J4I5 (Putative pre-mRNA splicing factor prp1); A0A136J4S6 (Spliceosomal protein DIB1); A0A136JBW8 (Pre-mRNA processing splicing factor 8); A0A136JD21 (WD40-repeat-containing domain protein); A0A136JF29 (P-loop containing nucleoside triphosphate hydrolase protein); A0A136JF61 (Pre-mRNA-splicing ATP-dependent RNA helicase prp28); A0A136JIF2 (SART-1 protein)
Mixed, incl. U5 snRNA binding, and Pre-mRNA-splicing factor Syf1-like: A0A136J336 (P-loop containing nucleoside triphosphate hydrolase protein); A0A136J4I5 (Putative pre-mRNA splicing factor prp1); A0A136J4S6 (Spliceosomal protein DIB1); A0A136JBW8 (Pre-mRNA processing splicing factor 8); A0A136JD21 (WD40-repeat-containing domain protein); A0A136JF61 (Pre-mRNA-splicing ATP-dependent RNA helicase prp28)
Spliceosomal complex disassembly, and Cwf19-like protein: A0A136IMT9 (GC-rich sequence DNA-binding factor-like protein-domain-containing pro); A0A136IN68 (TIP_N domain-containing protein); A0A136IRQ9 (Zn(2)-C6 fungal-type domain-containing protein); A0A136J2J1 (P-loop containing nucleoside triphosphate hydrolase protein); A0A136J3L6 (CwfJ C-terminus 1-domain-containing protein-like protein); A0A136JJS6 (P-loop containing nucleoside triphosphate hydrolase protein)
Mixed, incl. FF domain, and Zinc finger, double-stranded RNA binding: A0A136IU06 (C2H2-type domain-containing protein); A0A136IUP3 (FF domain-containing protein); A0A136IUZ8 (WW domain-containing protein); A0A136J7R0 (Splicing factor, Prp19-binding domain-domain-containing protein); A0A136JAV4 (Pre-mRNA-splicing factor 38)
Mixed, incl. Protein peptidyl-prolyl isomerization, and Quorum sensing: A0A136IS92 (Peptidyl-prolyl cis-trans isomerase); A0A136IX76 (Fungal-specific transcription factor domain-domain-containing protein); A0A136J1L8 (Uncharacterized protein); A0A136J428 (Uncharacterized protein); A0A136J4Q8 (ATP dependent RNA helicase); A0A136J602 (Uncharacterized protein); A0A136JB27 (WD repeat domain-containing protein); A0A136JG78 (Uncharacterized protein); A0A136JI92 (Telomere stability and silencing-domain-containing protein); A0A136JIY5 (Uncharacterized protein)
Quorum sensing, and Cyclophilin type peptidyl-prolyl cis-trans isomerase/CLD: A0A136IS92 (Peptidyl-prolyl cis-trans isomerase); A0A136IX76 (Fungal-specific transcription factor domain-domain-containing protein); A0A136J1L8 (Uncharacterized protein); A0A136J428 (Uncharacterized protein); A0A136JB27 (WD repeat domain-containing protein)
Mixed, incl. Negative regulation of protein kinase activity, and DEx/H-box helicases activate type I IFN and inflammatory cytokines production: A0A136J4Q8 (ATP dependent RNA helicase); A0A136J602 (Uncharacterized protein); A0A136JG78 (Uncharacterized protein); A0A136JI92 (Telomere stability and silencing-domain-containing protein); A0A136JIY5 (Uncharacterized protein)
mRNA splice site selection, and FF domain: A0A136ITL5 (PWI domain-containing protein); A0A136IUB0 (Uncharacterized protein); A0A136J496 (Uncharacterized protein); A0A136JDU5 (Uncharacterized protein); A0A136JG37 (Uncharacterized protein)
CID domain, and Tudor domain: A0A136IY00 (CID domain-containing protein); A0A136IY05 (Tudor domain-containing protein); A0A136J0Q6 (G-patch domain-containing protein); A0A136J740 (CID domain-containing protein); A0A136JIT9 (Uncharacterized protein)
Mixed, incl. RNA Polymerase II Transcription Termination, and Exon-exon junction complex: A0A136IJS4 (EST1_DNA_bind domain-containing protein); A0A136IN10 (RRM domain-containing protein); A0A136IR16 (Uncharacterized protein); A0A136ISG9 (Uncharacterized protein); A0A136ITV5 (RRM domain-containing protein); A0A136IZ07 (Zn(2)-C6 fungal-type domain-containing protein); A0A136J2X3 (Uncharacterized protein); A0A136J3W3 (Mago nashi); A0A136J3Y5 (WD domain-containing protein); A0A136J4T4 (AAA_11 domain-containing protein); A0A136J589 (SAP domain-containing protein); A0A136J6A0 (SAP domain-containing protein); A0A136J743 (MIF4G like-domain-containing protein); A0A136J8B0 (DEAD/DEAH box helicase); A0A136J9F0 (RRM domain-containing protein); A0A136JA85 (ATP-dependent RNA helicase SUB2); A0A136JBF3 (Pinin/SDK/memA/ protein conserved region-domain-containing protein); A0A136JD98 (RRM domain-containing protein); A0A136JE76 (Fms-interacting protein-domain-containing protein); A0A136JEN8 (MIF4G domain-containing protein); A0A136JEQ0 (Actin cortical patch SUR7/pH-response regulator pali); A0A136JFD0 (U2 snRNP auxiliary factor large subunit); A0A136JFF8 (C2H2-type domain-containing protein); A0A136JFT6 (Tho complex subunit 7-domain-containing protein); A0A136JGU6 (Smg-4/UPF3 family-domain-containing protein); A0A136JHF9 (RRM domain-containing protein); A0A136JJ81 (Uncharacterized protein); A0A136JJU7 (THO complex subunit 1 transcription elongation factor-domain-containin); A0A136JK05 (Nuclear cap-binding protein subunit 2); A0A136JKQ5 (Sin3 associated polypeptide p18-domain-containing protein)
